Nucleotide salvage pathway in Brachyspira aalborgi PC3053II
Subsystem of AGORA2 Brachyspira aalborgi PC3053II, a genome-scale metabolic model of Brachyspira aalborgi PC3053II, version 2.01. It holds 4 reactions and 4 genes.

1. Adenine Phosphoribosyltransferase (ADPT), EC 2.4.2.7, 2.4.2.8
   Adenine + 5-Phospho-alpha-D-ribose 1-diphosphate → AMP + Diphosphate  (cytosol)
   Genes: Brachyspira_aalborgi_PC3053II__.RAST.CDS.910
   Rhea 16612; KEGG R00190; MetaNetX MNXR95482

2. Guanine Phosphoribosyltransferase (GUAPRT), EC 2.4.2.22, 2.4.2.7, 2.4.2.8
   Guanine + 5-Phospho-alpha-D-ribose 1-diphosphate → GMP + Diphosphate  (cytosol)
   Genes: Brachyspira_aalborgi_PC3053II__.RAST.CDS.1418 or Brachyspira_aalborgi_PC3053II__.RAST.CDS.2532
   Rhea 25427; KEGG R01229; MetaNetX MNXR100409

3. Hypoxanthine Phosphoribosyltransferase (Hypoxanthine) (HXPRT), EC 2.4.2.8
   Hypoxanthine + 5-Phospho-alpha-D-ribose 1-diphosphate → IMP + Diphosphate  (cytosol)
   Genes: Brachyspira_aalborgi_PC3053II__.RAST.CDS.1418
   Rhea 17976; KEGG R01132; MetaNetX MNXR100752

4. uracil phosphoribosyltransferase (UPPRT), EC 2.4.2.9
   5-Phospho-alpha-D-ribose 1-diphosphate + uracil → Diphosphate + UMP  (cytosol)
   Genes: Brachyspira_aalborgi_PC3053II__.RAST.CDS.316 and Brachyspira_aalborgi_PC3053II__.RAST.CDS.316
   KEGG R00966; MetaNetX MNXR105142